L-valine biosynthesis in Treponema peruense

Class: Amino-acid biosynthesis. Proteins placed by automatic annotation (unreviewed entries).

Sub-pathway: L-valine from pyruvate
Step 1 of 4: acetolactate synthase (EC 2.2.1.6). Genes: ilvB (IWA51_10465, A0A7T3RCM1), ilvN (IWA51_03310, A0A7T3REP5), ilvB (IWA51_09320, A0A7T3V4D5)
  2 pyruvate + H(+) = (2S)-2-acetolactate + CO2 [RHEA:25249]
Step 3 of 4: dihydroxy-acid dehydratase (EC 4.2.1.9). Genes: ilvD (IWA51_10470, A0A7T3V500)
  (2R)-2,3-dihydroxy-3-methylbutanoate = 3-methyl-2-oxobutanoate + H2O [RHEA:24809]
  (2R,3R)-2,3-dihydroxy-3-methylpentanoate = (S)-3-methyl-2-oxopentanoate + H2O [RHEA:27694]
Step 4 of 4: branched-chain-amino-acid transaminase (EC 2.6.1.42). Genes: IWA51_08820 (A0A7T3V499)
  L-valine + 2-oxoglutarate = 3-methyl-2-oxobutanoate + L-glutamate [RHEA:24813]
  L-leucine + 2-oxoglutarate = 4-methyl-2-oxopentanoate + L-glutamate [RHEA:18321]
  L-isoleucine + 2-oxoglutarate = (S)-3-methyl-2-oxopentanoate + L-glutamate [RHEA:24801]

Not placed at a step:
Other members. Genes: ilvC (IWA51_09475, A0A7T3V4K3)
